Kievitone biosynthesis

Organism: Humulus lupulus
Source: Plant Reactome R-HLH-1119569

Inferred computationally, by protein orthology, from the curated rice pathway; names of forms and residue numbers follow that pathway's proteins.

Part of: Secondary metabolism

Steps:

Step 1: 2'-hydroxygenistein+dimethylallyl-PP->2,3-dehydrokievitone+diphosphate
2'-hydroxygenistein + DMAPP -> 2,3-dehydrokievitone + PPi
Takes place in: cytosol
Catalysed by: HUMLU_hap_004347F.g8.t4 [plastid stroma], dimethylallyltranstransferase activity (EC 2.5.1.1)
Where:
  DMAPP = prenyl diphosphate

Members (1): HUMLU_hap_004347F.g8.t4